Pathway: Starch and sucrose metabolism - Ancylobacter pratisalsi
KEGG pathway apra00500
Organism: Ancylobacter pratisalsi (Prokaryotes > Bacteria > Alphaproteobacteria > Ancylobacter)
The steps and any description are KEGG's general ones. This genome's genes are matched to them by orthology.
Class: Metabolism > Carbohydrate metabolism

[Trehalose biosynthesis, D-glucose-1P => trehalose (module M00565, complete in this genome)]
1) D-Glucose 1-phosphate => ADP-glucose. ATP + D-Glucose 1-phosphate <=> Diphosphate + ADP-glucose (R00948, EC 2.7.7.27). Catalysed by glucose-1-phosphate adenylyltransferase: glgC (G3A50_04280).
2) ADP-glucose => Amylose. ADP-glucose + Amylose <=> ADP + Amylose (R02421, EC 2.4.1.21). Catalysed by starch synthase: G3A50_04275.
3) Amylose <=> Starch (R02110, EC 2.4.1.18). Catalysed by 1,4-alpha-glucan branching enzyme: glgB (G3A50_04285).
4) Starch => Maltodextrin. Starch + n H2O <=> (n+1) Maltodextrin (R11261, EC 3.2.1.68). Catalysed by isoamylase: glgX (G3A50_08635).
5) Maltodextrin <=> 1-alpha-D-[(1->4)-alpha-D-Glucosyl](n-1)-alpha-D-glucopyranoside (R01824, EC 5.4.99.15). Catalysed by (1->4)-alpha-D-glucan 1-alpha-D-glucosylmutase: treY (G3A50_08625).
6) 1-alpha-D-[(1->4)-alpha-D-Glucosyl](n-1)-alpha-D-glucopyranoside => alpha,alpha-Trehalose. 1-alpha-D-[(1->4)-alpha-D-Glucosyl](n-1)-alpha-D-glucopyranoside + H2O <=> alpha,alpha-Trehalose + Maltodextrin (R11256, EC 3.2.1.141). Catalysed by maltooligosyltrehalose trehalohydrolase: treZ (G3A50_08630).

[Glycogen degradation, glycogen => glucose-6P (module M00855, partly present)]
1) Starch => D-Glucose 1-phosphate. Starch + Orthophosphate <=> Amylose + D-Glucose 1-phosphate (R02111, EC 2.4.1.1). Catalysed by glycogen phosphorylase: G3A50_04290; glycogen debranching enzyme: glgX (G3A50_04270).
2) D-Glucose 1-phosphate <=> D-Glucose 6-phosphate (R08639, EC 5.4.2.2). Catalysed by phosphoglucomutase: G3A50_18205; phosphomannomutase / phosphoglucomutase: G3A50_19485.

[Further reactions]
* D-Glucose 1-phosphate => UDP-glucose. UTP + D-Glucose 1-phosphate <=> Diphosphate + UDP-glucose (R00289, EC 2.7.7.9). Catalysed by UTP--glucose-1-phosphate uridylyltransferase: G3A50_05380.
* D-Glucose 1-phosphate => CDP-glucose. CTP + D-Glucose 1-phosphate <=> Diphosphate + CDP-glucose (R00956, EC 2.7.7.33). Catalysed by glucose-1-phosphate cytidylyltransferase: rfbF (G3A50_02525).
* D-Glucose => D-Glucose 6-phosphate. ATP + D-Glucose <=> ADP + D-Glucose 6-phosphate (R00299, EC 2.7.1.2). Catalysed by glucokinase: G3A50_05780.
* D-Glucose 6-phosphate <=> D-Fructose 6-phosphate (R00771, EC 5.3.1.9). Catalysed by glucose-6-phosphate isomerase: pgi (G3A50_18200).
* UDP-glucose + D-Glucose 6-phosphate => alpha,alpha'-Trehalose 6-phosphate. UDP-glucose + alpha-D-Glucose 6-phosphate <=> UDP + alpha,alpha'-Trehalose 6-phosphate (R02737, EC 2.4.1.15). Catalysed by trehalose 6-phosphate synthase: otsA (G3A50_01870).
* alpha,alpha'-Trehalose 6-phosphate => alpha,alpha-Trehalose. alpha,alpha'-Trehalose 6-phosphate + H2O <=> alpha,alpha-Trehalose + Orthophosphate (R02778, EC 3.1.3.12). Catalysed by trehalose 6-phosphate phosphatase: otsB (G3A50_01860).
* Cellobiose => D-Glucose. Cellobiose + H2O <=> 2 D-Glucose (R00306, EC 3.2.1.21). Catalysed by beta-glucosidase: G3A50_15365.
* Cellodextrin => Cellobiose + D-Glucose. Cellodextrin + (n-2) H2O <=> (n-2) D-Glucose + Cellobiose (R02887, EC 3.2.1.21). Catalysed by beta-glucosidase: G3A50_15365.
* Starch => D-Glucose. Starch + H2O <=> D-Glucose + Starch (R01790, EC 3.2.1.3). Catalysed by glucoamylase: G3A50_11815.
* Maltose => D-Glucose. Maltose + H2O <=> 2 D-Glucose (R00028, EC 3.2.1.20). Catalysed by alpha-glucosidase: G3A50_08460, G3A50_20085.
* Dextrin => D-Glucose. Dextrin + H2O <=> D-Glucose + Dextrin (R01791, EC 3.2.1.3). Catalysed by glucoamylase: G3A50_11815.
* Sucrose => D-Glucose + D-Fructose. Sucrose + H2O <=> D-Fructose + D-Glucose (R00801, EC 3.2.1.20). Catalysed by alpha-glucosidase: G3A50_08460, G3A50_20085.
* D-Fructose => D-Fructose 6-phosphate. ATP + D-Fructose <=> ADP + D-Fructose 6-phosphate (R00760, EC 2.7.1.4). Catalysed by fructokinase: G3A50_07435.
* UDP-glucose => Cellulose. UDP-glucose + Cellulose <=> UDP + Cellulose (R02889, EC 2.4.1.12). Catalysed by cellulose synthase (UDP-forming): bcsA (G3A50_06960).
* beta-D-Glucoside => D-Glucose. beta-D-Glucoside + H2O <=> D-Glucose + ROH (R03527, EC 3.2.1.21). Catalysed by beta-glucosidase: G3A50_15365.

[Modules complete in this genome]
* Trehalose biosynthesis, D-glucose-1P => trehalose (M00565)
* Glycogen biosynthesis, glucose-1P => glycogen/starch (M00854)
